# Ubiquinone and other terpenoid-quinone biosynthesis - Chlorobaculum tepidum
KEGG pathway cte00130
Organism: Chlorobaculum tepidum (Prokaryotes > Bacteria > Chlorobiota > Chlorobaculum)
The steps and any description are KEGG's general ones. This genome's genes are matched to them by orthology.
Class: Metabolism > Metabolism of cofactors and vitamins

[Menaquinone biosynthesis, chorismate (+ polyprenyl-PP) => menaquinol (module M00116, complete in this genome)]
Step 1: Chorismate <=> Isochorismate (R01717, EC 5.4.4.2). Catalysed by menaquinone-specific isochorismate synthase: menF (CT1838).
Step 2: Isochorismate => 2-Succinyl-5-enolpyruvyl-6-hydroxy-3-cyclohexene-1-carboxylate. Isochorismate + 2-Oxoglutarate <=> 2-Succinyl-5-enolpyruvyl-6-hydroxy-3-cyclohexene-1-carboxylate + CO2 (R08165, EC 2.2.1.9). Catalysed by 2-succinyl-5-enolpyruvyl-6-hydroxy-3-cyclohexene-1-carboxylate synthase: menD (CT1839).
Step 3: 2-Succinyl-5-enolpyruvyl-6-hydroxy-3-cyclohexene-1-carboxylate => (1R,6R)-6-Hydroxy-2-succinylcyclohexa-2,4-diene-1-carboxylate. 2-Succinyl-5-enolpyruvyl-6-hydroxy-3-cyclohexene-1-carboxylate <=> (1R,6R)-6-Hydroxy-2-succinylcyclohexa-2,4-diene-1-carboxylate + Pyruvate (R08166, EC 4.2.99.20). Catalysed by 2-succinyl-6-hydroxy-2,4-cyclohexadiene-1-carboxylate synthase: menH (CT1845).
Step 4: (1R,6R)-6-Hydroxy-2-succinylcyclohexa-2,4-diene-1-carboxylate => 2-Succinylbenzoate. 2-Succinylbenzoate + H2O <=> (1R,6R)-6-Hydroxy-2-succinylcyclohexa-2,4-diene-1-carboxylate (R04031, EC 4.2.1.113). Catalysed by o-succinylbenzoate synthase: menC (CT1847).
Step 5: 2-Succinylbenzoate => 2-Succinylbenzoyl-CoA. ATP + 2-Succinylbenzoate + CoA <=> AMP + Diphosphate + 2-Succinylbenzoyl-CoA (R04030, EC 6.2.1.26). Catalysed by o-succinylbenzoate---CoA ligase: menE (CT1848).
Step 6: 2-Succinylbenzoyl-CoA <=> 1,4-Dihydroxy-2-naphthoyl-CoA. 2-Succinylbenzoyl-CoA <=> 1,4-Dihydroxy-2-naphthoyl-CoA + H2O (R07263, EC 4.1.3.36). Catalysed by naphthoate synthase: menB (CT1846).
Step 7: 1,4-Dihydroxy-2-naphthoyl-CoA => 1,4-Dihydroxy-2-naphthoate. 1,4-Dihydroxy-2-naphthoyl-CoA + H2O <=> 1,4-Dihydroxy-2-naphthoate + CoA (R07262, EC 3.1.2.28). Catalysed by 1,4-dihydroxy-2-naphthoyl-CoA hydrolase: comA2 (CT1318).
Step 8: 1,4-Dihydroxy-2-naphthoate + all-trans-Polyprenyl diphosphate => Demethylmenaquinol. all-trans-Polyprenyl diphosphate + 1,4-Dihydroxy-2-naphthoate <=> Demethylmenaquinol + Diphosphate + CO2 (R10757, EC 2.5.1.74). Catalysed by 1,4-dihydroxy-2-naphthoate polyprenyltransferase: menA (CT1511).
Step 9: Demethylmenaquinol => Menaquinol. Demethylmenaquinol + S-Adenosyl-L-methionine <=> Menaquinol + S-Adenosyl-L-homocysteine (R09736, EC 2.1.1.163). Catalysed by demethylmenaquinone methyltransferase / 2-methoxy-6-polyprenyl-1,4-benzoquinol methylase: menG (CT0462).

[Further reactions]
- 2-Methoxy-6-all-trans-polyprenyl-1,4-benzoquinol => 5-Methoxy-2-methyl-3-(all-trans-polyprenyl)benzene-1,4-diol. S-Adenosyl-L-methionine + 2-Methoxy-6-all-trans-polyprenyl-1,4-benzoquinol <=> S-Adenosyl-L-homocysteine + 5-Methoxy-2-methyl-3-(all-trans-polyprenyl)benzene-1,4-diol (R09737, EC 2.1.1.201). Catalysed by demethylmenaquinone methyltransferase / 2-methoxy-6-polyprenyl-1,4-benzoquinol methylase: menG.
- 2-Polyprenyl-6-methoxy-1,4-benzoquinone + S-Adenosyl-L-methionine <=> 2-Polyprenyl-3-methyl-6-methoxy-1,4-benzoquinone + S-Adenosyl-L-homocysteine (R08774). Catalysed by demethylmenaquinone methyltransferase / 2-methoxy-6-polyprenyl-1,4-benzoquinol methylase: menG.

[Modules complete in this genome]
- Menaquinone biosynthesis, chorismate (+ polyprenyl-PP) => menaquinol (M00116)
